Organism: Mediterraneibacter butyricigenes. Proteins placed by automatic annotation (unreviewed entries).

Sub-pathway: L-methionine from S-methyl-5-thio-alpha-D-ribose 1-phosphate
Step 1 of 6: S-methyl-5-thioribose-1-phosphate isomerase (EC 5.3.1.23). Genes: mtnA (KGMB01110_23250, A0A391PDH0)
  5-(methylsulfanyl)-alpha-D-ribose 1-phosphate = 5-(methylsulfanyl)-D-ribulose 1-phosphate [RHEA:19989]

Not placed at a step:
Other members. Genes: mtnN (KGMB01110_27120, A0A391P7G3)

Pathway: L-methionine biosynthesis via salvage pathway (amino-acid biosynthesis) in Mediterraneibacter butyricigenes.
